EMBL GEMs Halanaerobium saccharolyticum subsp saccharolyticum DSM 6643 type strain DSM 6643, a genome-scale metabolic model of Halanaerobium saccharolyticum subsp saccharolyticum DSM 6643 type strain DSM 6643: subsystems with one or two reactions
The model file names no subsystems; reactions are grouped by the subsystem or pathway that their identifiers have in BiGG, VMH, KEGG or MetaCyc, so a group may be only a fragment of its pathway.

1 2 Propanediol Catabolism
1. R Propane 1 2 diol dehydratase (12PPDRDH)
   (R)-Propane-1,2-diol → H2O + Propanal  (cytosol)
2. Methylmalonate-semialdehyde dehydrogenase (propanol) (MMSAD2), EC 1.2.1.87
   CoA + NAD+ + Propanal ⇌ H+ + NADH + Propanoyl-CoA  (cytosol)
   Genes: WP_005487281.1

PHAs Metabolism
1. 3 Hydroxyacyl ACPCoA Transacylase (3HAACOAT140)
   (R)-3-Hydroxytetradecanoyl-[acyl-carrier protein] + CoA ⇌ Acyl carrier protein + (R)-3-hydroxytetradecanoyl-coa  (cytosol)
2. 3R  3 Hydroxyacyl CoANADP oxidoreductase (RHACOAR140), EC 1.1.1.36
   3-Oxotetradecanoyl-CoA + H+ + NADPH ⇌ NADP+ + (R)-3-hydroxytetradecanoyl-coa  (cytosol)

Aromatic Acid Breakdown
1. HPA permease (3HOXPACt2pp)
   H+ [periplasm] + 3 Hydroxyphenylacetic acid [periplasm] → H+ [cytosol] + 3 Hydroxyphenylacetic acid [cytosol]
   Genes: WP_005487765.1
2. HPA monooxygenase (3HPAOX), EC 1.14.14.9
   H+ + NADH + O2 + 3 Hydroxyphenylacetic acid → H2O + NAD+ + 3-4-Dihydroxyphenylacetate  (cytosol)

Aromatic Compounds Degradation, B Ketoadipate pathway
1. 3-oxoadipate CoA-transferase (3OADPCOAT), EC 2.8.3.6
   Succinyl-CoA + 3-Oxoadipate → 3-Oxoadipyl-CoA + Succinate  (cytosol)

Benzoate degradation
1. 3-oxoadipyl-CoA thiolase (3OXCOAT), EC 2.3.1.174
   CoA + 3-Oxoadipyl-CoA → Acetyl-CoA + Succinyl-CoA  (cytosol)
   Genes: WP_005487241.1

Propanoate metabolism
1. Acetyl-CoA synthase (propionate) (ACS2), EC 6.2.1.17
   ATP + CoA + Propionate (n-C3:0) → AMP + Propanoyl-CoA + Diphosphate  (cytosol)
2. Propionyl-CoA carboxylase (PPCOAC), EC 6.4.1.3
   ATP + Bicarbonate + Propanoyl-CoA → ADP + H+ + (S)-Methylmalonyl-CoA + Phosphate  (cytosol)
   Genes: WP_005489544.1 or (WP_005489544.1 and WP_005489548.1)

Pyruvate Met
1. Acylphosphatase (2) (ACYP_2), EC 3.6.1.7
   Acetyl phosphate + H2O → Acetate + H+ + Phosphate  (cytosol)
   Genes: WP_005488549.1

Nucleotides
1. Adenylate kinase (d form) (ADKd)
   DAMP + DATP ⇌ 2 DADP  (cytosol)
   Genes: WP_005487024.1

Thiamine metabolism
1. 4 amino 5 hydroxymethyl 2 methylpyrimidine synthetase (AHMMPS)
   5-amino-1-(5-phospho-D-ribosyl)imidazole + 2 H+ → 4-Amino-5-hydroxymethyl-2-methylpyrimidine + Glycolaldehyde + Phosphate  (cytosol)

IMP Biosynthesis
1. Phosphoribosylaminoimidazole carboxylase (AIRCr), EC 4.1.1.21
   5-amino-1-(5-phospho-D-ribosyl)imidazole + CO2 ⇌ 5-amino-1-(5-phospho-D-ribosyl)imidazole-4-carboxylate + H+  (cytosol)
   Genes: WP_005489064.1 and WP_005489065.1

Phenylalanine, tyrosine and tryptophan biosynthesis
1. Anthranilate synthase 2 (ANS2), EC 4.1.3.27
   Chorismate + Ammonium → Anthranilate + H+ + H2O + Pyruvate  (cytosol)
   Genes: WP_005489168.1 and WP_005489169.1

ATP-driven transport
1. L-arginine transport via ABC system (ARGabc), EC 3.6.3.21
   ATP [cytosol] + H2O [cytosol] + L-Arginine [extracellular space] → ADP [cytosol] + L-Arginine [cytosol] + H+ [cytosol] + Phosphate [cytosol]
   Genes: WP_005489013.1 and WP_005489448.1 and WP_040477124.1
2. L-threonine transport via ABC system (THRabc)
   ATP [cytosol] + H2O [cytosol] + L-Threonine [extracellular space] → ADP [cytosol] + H+ [cytosol] + Phosphate [cytosol] + L-Threonine [cytosol]
   Genes: WP_005488460.1 and WP_005488462.1 and WP_005488463.1 and WP_005488465.1 and WP_005488467.1

Aromatic Compound degradation
1. Benzoate CoA ligase (BCOALIG), EC 6.2.1.25
   ATP + CoA + 4 H+ + Benzoate → AMP + Diphosphate + Benzoyl-CoA  (cytosol)
2. Benzoylsuccinyl-CoA thiolase (BSCT)
   CoA + 4 H+ + O-Succinylbenzoyl-CoA ⇌ Succinyl-CoA + Benzoyl-CoA  (cytosol)

Glycine, serine and threonine metabolism
1. Betaine-aldehyde dehydrogenase (BETALDHx), EC 1.2.1.8
   Betaine aldehyde + H2O + NAD+ → Glycine betaine + 2 H+ + NADH  (cytosol)
2. Glycine-cleavage complex (GCCa), EC 1.4.4.2
   Glycine + H+ + Lipoylprotein → CO2 + S Aminomethyldihydrolipoylprotein  (cytosol)
   Genes: WP_005489201.1 and WP_005489202.1 and WP_005489204.1 and WP_005489879.1

Other Amino Acid Metabolism
1. Choline dehydrogenase (CHOLD), EC 1.1.1.1
   Choline + NAD+ → Betaine aldehyde + H+ + NADH  (cytosol)
   Genes: WP_005487203.1

Secondary transporters
1. 2-dehydro-3-deoxy-D-gluconate transport via proton symport, reversible (DDGLCNt2r)
   2-Dehydro-3-deoxy-D-gluconate [extracellular space] + H+ [extracellular space] ⇌ 2-Dehydro-3-deoxy-D-gluconate [cytosol] + H+ [cytosol]
   Genes: WP_005488271.1
2. D sorbitol transport in via proton symport (SBTt2)
   H+ [extracellular space] + D-Sorbitol [extracellular space] → H+ [cytosol] + D-Sorbitol [cytosol]

Riboflavin metabolism
1. GTP cyclohydrolase II (GTPCII)
   GTP + 3 H2O → Formate + 2 H+ + Diphosphate + 2 5 Diamino 6 hydroxy 4 5 phosphoribosylamino pyrimidine  (cytosol)
   Genes: WP_005487866.1
2. Diaminohydroxyphosphoribosylaminopyrimidine deaminase (DHPPDA)
   H+ + H2O + 2 5 Diamino 6 hydroxy 4 5 phosphoribosylamino pyrimidine → 5-Amino-6-(5'-phosphoribosylamino)uracil + Ammonium  (cytosol)
   Genes: WP_005487862.1

Polyprenyl Metabolism
1. Decaprenyl synthase (DPPS), EC 2.5.1.91
   Farnesyl diphosphate + 7 Isopentenyl diphosphate → 7 Diphosphate + All trans Decaprenyl diphosphate  (cytosol)
   Genes: WP_005488598.1
2. Undecaprenyl-diphosphate synthase (UDPDPS)
   Isopentenyl diphosphate + All trans Decaprenyl diphosphate → Diphosphate + Undecaprenyl diphosphate  (cytosol)
   Genes: WP_005488598.1

Fructose and mannose metabolism
1. D Fructose 1 phosphate D glyceraldehyde 3 phosphate lyase (FBA2), EC 4.1.2.13
   D-Fructose 1-phosphate ⇌ Dihydroxyacetone phosphate + D-Glyceraldehyde  (cytosol)
   Genes: WP_005488098.1 or WP_005489318.1
2. D sorbitol dehydrogenase  D fructose producing (SBTD_D2), EC 1.1.1.15
   NAD+ + D-Sorbitol → D-Fructose + H+ + NADH  (cytosol)
   Genes: WP_005490252.1

Galactose metabolism
1. Galactose 1 phosphate uridylyltransferase (GALT), EC 2.7.7.64
   Alpha-D-Galactose 1-phosphate + H+ + UTP ⇌ Diphosphate + UDPgalactose  (cytosol)
   Genes: WP_005489444.1
2. Raffinose galactohydrolase (RAFGH), EC 3.2.1.22
   H2O + Raffinose → D-Galactose + Sucrose  (cytosol)
   Genes: WP_005490458.1

One carbon pool by folate
1. Glycine cleavage complex (GCCb), EC 2.1.2.10
   5,6,7,8-Tetrahydrofolate + S Aminomethyldihydrolipoylprotein → 5,10-Methylenetetrahydrofolate + Ammonium + Dihydrolipolprotein  (cytosol)
   Genes: WP_005489199.1 or (WP_005489199.1 and WP_005489201.1)

Glutamate metabolism
1. Glutamine synthetase (GLNS), EC 6.3.1.2
   ATP + L-Glutamate + Ammonium → ADP + L-Glutamine + H+ + Phosphate  (cytosol)
   Genes: WP_005489631.1 or WP_040477038.1
2. Glutamate dehydrogenase (NADP) (GLUDy), EC 1.4.1.4
   L-Glutamate + H2O + NADP+ ⇌ 2-Oxoglutarate + H+ + NADPH + Ammonium  (cytosol)
   Genes: WP_005490444.1

Glucan Metabolism
1. Glucan hydrolysis by beta-1,4- and beta-1,3 glucosidase (GLS)
   3 H2O + Beta-1,3/1,4-glucan (Barley, n=4, Glc beta1->3,4 Glc) → 4 D-Glucose  (cytosol)
   Genes: WP_005490344.1
2. Glucan hydrolysis by beta-1,4- and beta-1,3 glucosidase (GLS2)
   5 H2O + Beta-1,3/1,4-glucan (Barley, n=6, Glc beta1->3,4 Glc) → 6 D-Glucose  (cytosol)
   Genes: WP_005490344.1

Glyoxylate Metabolism
1. Glycerate kinase (GLYCK), EC 2.7.1.31
   ATP + (R)-Glycerate → 3-Phospho-D-glycerate + ADP + H+  (cytosol)
   Genes: WP_005489148.1 or WP_005490319.1
2. Glycolate dehydrogenase (NAD) (GLYCLTDx), EC 1.1.1.79
   Glyoxylate + H+ + NADH → Glycolate + NAD+  (cytosol)
   Genes: WP_005487903.1

Glyoxylate and dicarboxylate metabolism
1. Glycolate oxidase (GLYCTO1), EC 1.1.3.15
   Glycolate + O2 → Glyoxylate + Hydrogen peroxide  (cytosol)
   Genes: WP_005488139.1 or WP_005488303.1

Nitrite metabolism
1. Hydroxylamine reductase (HAMR), EC 1.7.99.1
   2 H+ + NADH + Hydroxylamine → H2O + NAD+ + Ammonium  (cytosol)
   Genes: WP_005489926.1

Butanoate metabolism
1. HCO3 equilibration reaction (HCO3E), EC 4.2.1.1
   CO2 + H2O ⇌ H+ + Bicarbonate  (cytosol)
   Genes: none (spontaneous)

Tyrosine metabolism
1. 2-hydroxyhepta-2,4-diene-1,7-dioate isomerase (HHDDI)
   2-Hydroxyhepta-2-4-dienedioate ⇌ 2-Oxohept-3-ene-1,7-dioate  (cytosol)
   Genes: WP_005487602.1

Citrate cycle (TCA cycle)
1. Isocitrate dehydrogenase (NAD) (ICDHx), EC 1.1.1.41
   Isocitrate + NAD+ ⇌ 2-Oxoglutarate + CO2 + NADH  (cytosol)
   Genes: WP_005489483.1

Channel-type facilitator
1. Potassium transport out via proton antiport (Kt3r)
   Potassium [cytosol] + H+ [extracellular space] → H+ [cytosol] + Potassium [extracellular space]
   Genes: WP_005489981.1 or WP_005489987.1

Laminarine Metabolism
1. Laminaribiase (LMN2)
   H2O + Laminaribiose → 2 D-Glucose  (cytosol)
   Genes: WP_005490344.1

Sulfur metabolism
1. Metanesulfonate reductase  NADPH2 (MSULR), EC 1.8.2.2
   3 H2O + 3 NADP+ + Methanethiol ⇌ 4 H+ + Methanesulfonate + 3 NADPH  (cytosol)
2. Sulfite reductase (ferredoxin dependent) (SULR3)
   8 H+ + Sulfite + 3 Ferredoxin (reduced form 4:2) → 3 H2O + Hydrogen sulfide + 3 Ferredoxin (oxidized form 4:2)  (cytosol)

Membrane bioenergetics
1. NADH dehydrogenase  Menaquinone 7  no proton (NADH4)
   H+ + NADH + Menaquinone 7 → NAD+ + Menaquinol 7  (cytosol)
   Genes: WP_005489765.1
2. Nitrate reductase (NTR3B)
   2 H+ [cytosol] + Nitrate [cytosol] + Menaquinol 7 [cytosol] → H2O [cytosol] + Nitrite [cytosol] + 2 H+ [extracellular space] + Menaquinone 7 [cytosol]

Nicotinate and nicotinamide metabolism
1. NAPRTase (NAPRT), EC 2.4.2.11
   H+ + Nicotinate + 5-Phospho-alpha-D-ribose 1-diphosphate → Nicotinate D-ribonucleotide + Diphosphate  (cytosol)
   Genes: WP_005487483.1

Purine metabolism
1. Nucleoside diphosphate kinase  ATPIDP (NDPK9), EC 2.7.4.6
   ATP + IDP → ADP + ITP  (cytosol)

Biomass and maintenance functions
1. Nucleoside-triphosphatase (ATP) (NTP1), EC 3.6.4.9
   ATP + H2O → ADP + H+ + Phosphate  (cytosol)
   Genes: WP_005486968.1 or WP_005488854.1 or WP_005489739.1
2. ATP maintenance requirement (ATPM), EC 3.6.1.15, 3.6.1.3, 3.6.1.5
   ATP + H2O → ADP + H+ + Phosphate  (cytosol)
   Genes: none (spontaneous)

Nitrate Reduction Pathway
1. Nitrite Reductase (hydroxylamine forming) (NTRIR5)
   5 H+ + Nitrite + 2 Ferredoxin (reduced form 4:2) → H2O + 2 Ferredoxin (oxidized form 4:2) + Hydroxylamine  (cytosol)

TCA cycle
1. Pyruvate carboxylase (PC), EC 6.4.1.1
   ATP + Bicarbonate + Pyruvate → ADP + H+ + Oxaloacetate + Phosphate  (cytosol)
   Genes: WP_005490484.1
2. Pyruvate dehydrogenase (dihydrolipoamide dehydrogenase) reversible (PDHcr), EC 1.8.1.4
   NAD+ + Dihydrolipoamide → H+ + NADH + Lipoamide  (cytosol)
   Genes: WP_005489879.1

Gluconeogenesis
1. Pyruvate dehydrogenase (lipoamide) (PDHa), EC 1.2.4.1
   H+ + Pyruvate + Lipoamide → CO2 + S-Acetyldihydrolipoamide  (cytosol)
2. Pyruvate dehydrogenase (dihydrolipoamide) reversible (PDHbr), EC 2.3.1.12
   CoA + S-Acetyldihydrolipoamide ⇌ Acetyl-CoA + Dihydrolipoamide  (cytosol)

Starch metabolism
1. Pullulane hydrolysis by alpha-1,6 pullulanase and ? (PULLe)
   399 H2O + Pullulan (n=1200 repeat units, alpha-1,4 and alph-1,6 bounds) → 400 Maltotriose  (extracellular space)
   Genes: WP_040477475.1

Vitamin B6 metabolism
1. Pyridoxine oxidase (PYDXNO), EC 1.4.3.5
   O2 + Pyridoxine → Hydrogen peroxide + Pyridoxal  (cytosol)
   Genes: WP_005487063.1

Glycogen and sucrose metabolism
1. Sucrose phosphate synthase (SPS), EC 2.4.1.14
   D-Fructose 6-phosphate + UDPglucose → H+ + Sucrose 6-phosphate + UDP  (cytosol)
   Genes: WP_005489901.1

Alanine, aspartate and glutamate metabolism
1. Serine-pyruvate aminotransferase (SPTc), EC 2.6.1.51
   Pyruvate + L-Serine ⇌ L-Alanine + Hydroxypyruvate  (cytosol)
   Genes: WP_005487308.1

SUCC transport
1. Succinate transport via ABC system (SUCCabc)
   ATP [cytosol] + H2O [cytosol] + Succinate [extracellular space] → ADP [cytosol] + H+ [cytosol] + Phosphate [cytosol] + Succinate [cytosol]
   Genes: WP_005490226.1

Cofactor and Prosthetic Group Metabolism
1. Hydrogen peroxide reductase (thioredoxin) (THIORDXi), EC 1.11.1.16
   Hydrogen peroxide + Reduced thioredoxin → 2 H2O + Oxidized thioredoxin  (cytosol)
   Genes: (WP_005487131.1 and WP_005489311.1) or (WP_005487504.1 and WP_005488494.1)

Tryptophan metabolism
1. Tryptophan transaminase (TRPTA), EC 2.6.1.27
   2-Oxoglutarate + L-Tryptophan ⇌ L-Glutamate + Indolepyruvate  (cytosol)
   Genes: WP_005489056.1 or WP_005490408.1

Aminosugar metabolism
1. UDP-N-acetyl-D-glucosamine 2-epimerase (Hydrolysis) (UAG2EMA), EC 5.1.3.7
   H2O + UDP-N-acetyl-D-glucosamine → N-Acetyl-D-mannosamine + H+ + UDP  (cytosol)
   Genes: WP_005489873.1 or WP_005490249.1